Clusters of the STRING functional association network
Organism: Aeropyrum pernix K1
Each line gives the genes, then the name.

fen, pcn1, pcn3, lig, pcn2 -> Mismatch repair
rad50, mre11, APE_RS04510, APE_RS04595, APE_RS04835, topA -> Double-strand break repair, and Nucleotide excision repair
nth, APE_RS01030, udg, APE_RS03150, APE_RS07060 -> Base excision repair
hjm, hjc, APE_RS01990, APE_RS01995, albA-2, APE_RS06140, APE_RS06520 -> Mixed, incl. Alba, and Sm domain
APE_RS03905, APE_RS03910, kae1, APE_RS03935, APE_RS03970, APE_RS03975 -> EKC/KEOPS complex, and Transmembrane
APE_RS03470, ogt, APE_RS03485, APE_RS03490, APE_RS03495 -> Nucleoid, and Sm domain
BAA79402.2, APE_RS01660, APE_RS01670, APE_RS01680, dph2, dphB, APE_RS03875 -> Mixed, incl. Peptidyl-histidine modification, and Conserved hypothetical protein 95
APE_RS00175, APE_RS00815, APE_RS00820, APE_RS00825, APE_RS00830, thiL, APE_RS02820, APE_RS03535, APE_RS03570, adkA, APE_RS03585, ribB, ribC, APE_RS04390, APE_RS04630, gch3, ribH, APE_RS05145, APE_RS05150, APE_RS07040, APE_RS08135, APE_RS08140 -> Mixed, incl. Riboflavin metabolism, and CBS domain
APE_RS00175, thiL, APE_RS02820, APE_RS03570, adkA, APE_RS03585, ribB, ribC, APE_RS04390, APE_RS04630, gch3, ribH, APE_RS07040, APE_RS08135, APE_RS08140 -> Mixed, incl. Riboflavin metabolism, and Thiamine metabolism
ribB, ribC, APE_RS04390, APE_RS04630, gch3, ribH -> Riboflavin metabolism
APE_RS00175, thiL, APE_RS02820, adkA, APE_RS07040 -> Adenylate kinase activity, and Thiamine metabolism
APE_RS00815, APE_RS00820, APE_RS00825, APE_RS00830, APE_RS03535, APE_RS05145, APE_RS05150 -> CBS domain, and Iron-sulfur cluster assembly
APE_RS02380, tiaS, APE_RS02390, APE_RS02395, hisS -> Mixed, incl. Lrp/AsnC ligand binding domain, and tRNA wobble cytosine modification
speH, APE_RS00330, APE_RS00335, fdxA, APE_RS00655, APE_RS00685, speH-2, APE_RS02360, APE_RS02365, speE, APE_RS02780, APE_RS02815, APE_RS02850, BAA79853.2, APE_RS03140, APE_RS03665, APE_RS04905, mat, APE_RS05405, APE_RS05415, APE_RS05885, APE_RS05890, APE_RS05895, APE_RS05990, cca, ligT, APE_RS06480, APE_RS06485, APE_RS06700, APE_RS06705, APE_RS06710, APE_RS06715, APE_RS06725, hflX, APE_RS06735, ribK, APE_RS07655, APE_RS07660, APE_RS07665, APE_RS08105 -> Mixed, incl. Cysteine and methionine metabolism, and Helix-turn-helix XRE-family like proteins
APE_RS00330, APE_RS00335, fdxA, APE_RS00655, APE_RS00685, APE_RS02360, APE_RS02365, APE_RS02780, APE_RS02815, APE_RS02850, APE_RS03665, APE_RS04905, APE_RS05405, APE_RS05415, APE_RS05885, APE_RS05890, APE_RS05895, APE_RS06480, APE_RS06485, ribK, APE_RS07655, APE_RS07660, APE_RS07665, APE_RS08105 -> Mostly uncharacterized, incl. RNA binding, and Helix-turn-helix XRE-family like proteins
APE_RS00685, APE_RS02360, APE_RS02365, APE_RS02780, APE_RS02815, APE_RS03665, APE_RS05405, APE_RS05415, APE_RS06480, APE_RS06485 -> Mixed, incl. Helix-turn-helix XRE-family like proteins, and Coenzyme A biosynthetic process
APE_RS00685, APE_RS02780, APE_RS03665, APE_RS06480, APE_RS06485 -> Coenzyme A biosynthetic process, and TatD related DNase
APE_RS00655, APE_RS02850, APE_RS04905, APE_RS05885, APE_RS05890, APE_RS05895, ribK, APE_RS07655, APE_RS07660, APE_RS07665, APE_RS08105 -> Mixed, incl. RNA binding, and Riboflavin metabolism
APE_RS05885, APE_RS05890, APE_RS05895, ribK, APE_RS07660, APE_RS08105 -> Mixed, incl. Riboflavin metabolism, and RNA binding
speH, speH-2, speE, APE_RS03140, mat, APE_RS06700, APE_RS06705, APE_RS06710, APE_RS06715, APE_RS06725, hflX, APE_RS06735 -> Mixed, incl. Polyamine biosynthesis, and DNA modification
APE_RS06700, APE_RS06705, APE_RS06710, APE_RS06725, hflX, APE_RS06735 -> Mixed, incl. DNA modification, and Regulator of K+ conductance, C-terminal
speH, speH-2, speE, APE_RS03140, mat, APE_RS06715 -> Polyamine biosynthesis, and C-5 cytosine methyltransferase
APE_RS01455, mdh, aspC, APE_RS02520, pruA, APE_RS03380, sdhB, sdhD, sdhC, sdhA, gcvH, sucC, sucD, acsA, gdhA, merA, APE_RS04975, APE_RS04980, citB, pdhD, pdhC, pdhB, pdhA, gcvT, gltA, fumC, glyA, gcvPB, gcvPA, APE_RS07135, APE_RS07140, glnA, aspC-2, APE_RS08270, APE_RS08610, acsA-3, acsA-2 -> Citrate cycle (TCA cycle), and Glycine metabolic process
APE_RS01455, mdh, APE_RS02520, sdhB, sdhD, sdhC, sdhA, sucC, sucD, acsA, merA, APE_RS04975, APE_RS04980, citB, pdhD, pdhC, pdhB, pdhA, gltA, fumC, APE_RS07135, APE_RS07140, APE_RS08270, APE_RS08610, acsA-3, acsA-2 -> Citrate cycle (TCA cycle), and acetate-CoA ligase activity
acsA, merA, APE_RS04975, APE_RS04980, pdhD, pdhC, pdhB, pdhA, APE_RS07135, APE_RS07140, APE_RS08270, APE_RS08610, acsA-3, acsA-2 -> Pyruvate metabolism
acsA, APE_RS04975, APE_RS04980, APE_RS07135, APE_RS07140 -> 2-oxoglutarate synthase activity, and Acetyl-coenzyme A synthetase N-terminus
merA, pdhD, pdhC, pdhB, pdhA -> Cell redox homeostasis, and Pyruvate
APE_RS01455, mdh, APE_RS02520, sdhB, sdhD, sdhC, sdhA, sucC, sucD, citB, gltA, fumC -> Citrate cycle (TCA cycle)
sdhB, sdhD, sdhC, sdhA, sucC, sucD -> CoA-ligase, and Succinate dehydrogenase/Fumarate reductase transmembrane subunit
aspC, pruA, APE_RS03380, gcvH, gdhA, gcvT, glyA, gcvPB, gcvPA, glnA, aspC-2 -> Glycine metabolic process, and Alanine, aspartate and glutamate metabolism
aspC, pruA, APE_RS03380, gdhA, glnA, aspC-2 -> Alanine, aspartate and glutamate metabolism
gcvH, gcvT, glyA, gcvPB, gcvPA -> Glycine metabolic process
fba, APE_RS00045, pckA, gap, pgk, pdxT, pdxS, pyk, APE_RS02175, APE_RS02180, ppsA, rpiA, APE_RS02775, fbpA, tpiA, gapN, prs, glk, APE_RS07070, APE_RS08130, deoC, eno -> Pentose phosphate pathway, and Glycolysis
fba, gap, pgk, APE_RS02775, fbpA, tpiA, gapN, glk -> Glycolysis, and Carbohydrate metabolism
APE_RS00045, APE_RS02175, APE_RS02180, rpiA, prs, APE_RS07070, APE_RS08130, deoC -> Pentose phosphate pathway
